L-lysine degradation via saccharopine pathway in Capnocytophaga felis

Class: Amino-acid degradation. Proteins placed by automatic annotation (unreviewed entries).

Sub-pathway: glutaryl-CoA from L-lysine
Step 6 of 6: dihydrolipoyllysine-residue succinyltransferase (EC 2.3.1.61). Genes: sucB (RCZ01_12500, A0A5M4B8R1)
  N(6)-[(R)-dihydrolipoyl]-L-lysyl-[protein] + succinyl-CoA = N(6)-[(R)-S(8)-succinyldihydrolipoyl]-L-lysyl-[protein] + CoA [RHEA:15213]
